Pathway: Phosphonate and phosphinate metabolism - Flavobacterium okayamense
KEGG pathway fok00440
Organism: Flavobacterium okayamense (Prokaryotes > Bacteria > Bacteroidota > Flavobacterium)
The steps and any description are KEGG's general ones. This genome's genes are matched to them by orthology.
Only part of this genome's gene assignments is listed here.
Class: Metabolism > Metabolism of other amino acids

Reactions:
  alpha-D-Ribose 1,2-cyclic phosphate 5-phosphate => D-Ribose 1,5-bisphosphate. alpha-D-Ribose 1,2-cyclic phosphate 5-phosphate + H2O <=> D-Ribose 1,5-bisphosphate (R10205, EC 3.1.4.55). Catalysed by phosphoribosyl 1,2-cyclic phosphate phosphodiesterase: phnP (KK2020170_17740).
